A KEGG organism pathway
Organism: Rhizobiales bacterium NRL2 (Prokaryotes > Bacteria > Alphaproteobacteria > unclassified Rhizobiales)
The steps and any description are KEGG's general ones. This genome's genes are matched to them by orthology.

## Reactions
* UDP-glucose <=> UDP-glucuronate. UDP-glucose + H2O + 2 NAD+ <=> UDP-glucuronate + 2 NADH + 2 H+ (R00286, EC 1.1.1.22). Catalysed by UDPglucose 6-dehydrogenase: TEF_16285.
* D-Glucose 1-phosphate => UDP-glucose. UTP + D-Glucose 1-phosphate <=> Diphosphate + UDP-glucose (R00289, EC 2.7.7.9). Catalysed by UTP--glucose-1-phosphate uridylyltransferase: TEF_16290.
* D-Ribulose 5-phosphate <=> D-Xylulose 5-phosphate (R01529, EC 5.1.3.1). Catalysed by ribulose-phosphate 3-epimerase: TEF_07075.
* D-Ribulose 1-phosphate <=> Glycerone phosphate + Glycolaldehyde (R12696, EC 4.1.2.17). Catalysed by L-fuculose-phosphate aldolase: TEF_14150.

This pathway is Pentose and glucuronate interconversions - Rhizobiales bacterium NRL2.
KEGG pathway rbm00040
Class: Metabolism > Carbohydrate metabolism
